Pathway: Arachidonic acid metabolism - Croceibacterium atlanticum
KEGG pathway aay00590
Organism: Croceibacterium atlanticum (Prokaryotes > Bacteria > Alphaproteobacteria > Croceibacterium)
Genes are placed on KEGG's reference pathway by orthology. The organism may not use every step.
Class: Metabolism > Lipid metabolism

[Reactions]
  Phosphatidylcholine <=> Arachidonate. Phosphatidylcholine + H2O <=> 1-Acyl-sn-glycero-3-phosphocholine + Arachidonate (R01317, EC 3.1.1.4). Catalysed by phospholipase A1/A2: WYH_00781.
  Leukotriene A4 => Leukotriene B4. Leukotriene A4 + H2O <=> Leukotriene B4 (R03057, EC 3.3.2.6). Catalysed by leukotriene-A4 hydrolase: pepN_4 (WYH_03082).
